GDP-D-rhamnose biosynthesis

Organism: Pistacia vera
Source: Plant Reactome R-PVE-1119428

Inferred computationally, by protein orthology, from the curated rice pathway; names of forms and residue numbers follow that pathway's proteins.

Part of: Carbohydrate metabolism

Steps:

1. GDP-mannose 4,6-dehydratase
Reaction: GDP-Man [cytosol] → H2O [cytosol] + GDP-4-dehydro-6-deoxy-D-mannose [cytoplasm]
Catalysed by: GDP-mannose 4,6-dehydratase [Golgi membrane], GDP-mannose 4,6-dehydratase activity (EC 4.2.1.47)
Where:
  GDP-Man = GDP-alpha-D-mannose(2-)
  GDP-4-dehydro-6-deoxy-D-mannose = GDP-4-dehydro-6-deoxy-alpha-D-mannose
  GDP-mannose 4,6-dehydratase = any of LOC116117205, LOC116116551, LOC116143757, Homologues of NAD dependent epimerase/dehydratase family protein (LOC_OS08G03570.1), LOC116128194, Homologues of UEL-1, Homologues of NAD dependent epimerase/dehydratase family domain containing protein (LOC_OS03G17000.1), LOC116129855
  Homologues of NAD dependent epimerase/dehydratase family protein (LOC_OS08G03570.1) = any of LOC116132719, LOC116105243, EVM0016052, LOC116114459, EVM0024875
  Homologues of UEL-1 = any of LOC116132719, LOC116105243, EVM0016052, LOC116114459, EVM0024875
  Homologues of NAD dependent epimerase/dehydratase family domain containing protein (LOC_OS03G17000.1) = any of LOC116134973, LOC116134974
Leads on, in another pathway, to: GDP-L-fucose synthase (in GDP-L-fucose biosynthesis I (from GDP-D-mannose))

Genes (12): EVM0016052, EVM0024875, LOC116105243, LOC116114459, LOC116116551, LOC116117205, LOC116128194, LOC116129855, LOC116132719, LOC116134973, LOC116134974, LOC116143757